MapMan bin: Chromatin organisation > post-translational histone modification > histone lysine methylation > class-I histone methyltransferase activities > PRC2 histone methylation complex > VRN/FIS/EMF core subcomplexes > catalytic component CLF/SWN/MEA
Species: Zostera marina
Database: MapMan bin assignment (PLAZA 5.0)
Identifier: 12.3.3.2.1.1.4
Parent bin: Chromatin organisation > post-translational histone modification > histone lysine methylation > class-I histone methyltransferase activities > PRC2 histone methylation complex > VRN/FIS/EMF core subcomplexes

Genes assigned to this bin (2):
- Zosma05g30470
- Zosma02g18570
